# Cellular respiration > oxidative phosphorylation > NADH dehydrogenase complex > module N (electron input) > component NQO1

Organism: Lupinus albus
Source: MapMan bin assignment (PLAZA 5.0)

Genes assigned to this bin (2):
- Lalb_Chr03g0037281
- Lalb_Chr01g0021001

Identifier: 2.4.1.1.1
Parent bin: Cellular respiration > oxidative phosphorylation > NADH dehydrogenase complex > module N (electron input)
